Fatty acid beta-oxidation in Shinella granuli

Class: Lipid metabolism. Proteins placed by automatic annotation (unreviewed entries).

Member: 3-hydroxyacyl-CoA dehydrogenase (EC 1.1.1.35). Genes: EV665_12239 (A0A4R2CEL7), EV665_103280 (A0A4R2D0I4), EV665_104292 (A0A4R2D403)
  a (3S)-3-hydroxyacyl-CoA + NAD(+) = a 3-oxoacyl-CoA + NADH + H(+) [RHEA:22432]
